Aromatic amino acid biosynthesis in Novosphingopyxis iocasae PB63

Genome GCF_014334095.1 (Alphaproteobacteria); 16 of 23 orthologous groups present.

- AroG2, 3-deoxy-D-arabino-heptulosonate 7-phosphate (DAHP) synthase (COG3200; EC 2.5.1.54): H7X45_RS02385 (WP_187335970.1, 457 aa)
- AroB, 3-dehydroquinate synthetase (COG0337; EC 4.2.3.4): H7X45_RS01750 (WP_187335859.1, 368 aa)
- AroQ, 3-dehydroquinate dehydratase (COG0757; EC 4.2.1.10): H7X45_RS08145 (WP_187334418.1, 146 aa)
- AroE, Shikimate 5-dehydrogenase (COG0169; EC 1.1.1.25): H7X45_RS11350 (WP_187334974.1, 274 aa)
- AroK, Shikimate kinase (COG0703; EC 2.7.1.71): H7X45_RS01755 (WP_187335860.1, 187 aa)
- AroA, 5-enolpyruvylshikimate-3-phosphate synthase (COG0128; EC 2.5.1.19): H7X45_RS07015 (WP_187336780.1, 441 aa)
- AroC, Chorismate synthase (COG0082; EC 4.2.3.5): H7X45_RS08590 (WP_187334495.1, 354 aa)
- PheA, Chorismate mutase (COG1605; EC 5.4.99.5): H7X45_RS02320 (WP_187335958.1, 103 aa), H7X45_RS07875 (WP_187334370.1, 239 aa)
- PheA2, Prephenate dehydratase (COG0077; EC 4.2.1.51): H7X45_RS07880 (WP_187334371.1, 180 aa)
- TrpE, Anthranilate/para-aminobenzoate synthases component I (COG0147): H7X45_RS03840 (WP_246449823.1, 491 aa), H7X45_RS11950 (WP_187335079.1, 586 aa)
- PabA, Anthranilate/para-aminobenzoate synthase component II (glutamine amidotransferase) (COG0512): H7X45_RS03855 (WP_187336235.1, 197 aa)
- TrpD, Anthranilate phosphoribosyltransferase glycosyltransferase domain (COG0547; EC 2.4.2.18): H7X45_RS03860 (WP_187336236.1, 329 aa)
- TrpF, Phosphoribosylanthranilate isomerase (COG0135; EC 5.3.1.24): H7X45_RS02765 (WP_187336038.1, 214 aa)
- TrpC, Indole-3-glycerol phosphate synthase (COG0134; EC 4.1.1.48): H7X45_RS03865 (WP_187336237.1, 262 aa)
- TrpA, Tryptophan synthase alpha chain (COG0159; EC 4.2.1.20): H7X45_RS02755 (WP_187336036.1, 260 aa)
- TrpB, Tryptophan synthase beta chain (COG0133; EC 4.2.1.20): H7X45_RS02760 (WP_187336037.1, 412 aa)
Not found in this genome: AroGA (COG2876), AroG1 (COG0722), AroD (COG0710), AroK2 (COG1685), AroH (COG4401), TyrA (COG0287), TrpB2 (COG1350)
